Thymidylate biosynthesis in Aceticella autotrophica 3443-3Ac

Genome GCF_017357865.1 (Clostridia); 4 of 7 orthologous groups present.

- NrdD, Anaerobic ribonucleoside-triphosphate reductase (COG1328; EC 1.1.98.6): ACETAC_RS08980 (WP_284679666.1, 689 aa)
  a ribonucleoside 5'-triphosphate + formate + H(+) = a 2'-deoxyribonucleoside 5'-triphosphate + CO2 + H2O
- Dut, dUTP pyrophosphatase (dUTPase) (COG0756; EC 3.6.1.23): ACETAC_RS05370 (WP_284681005.1, 150 aa)
  dUTP + H2O = dUMP + diphosphate + H(+)
- ThyX, Thymidylate synthase, FAD-dependent (COG1351; EC 2.1.1.148): ACETAC_RS10585 (WP_284679934.1, 505 aa)
  dUMP + (6R)-5,10-methylene-5,6,7,8-tetrahydrofolate + NADPH + H(+) = dTMP + (6S)-5,6,7,8-tetrahydrofolate + NADP(+)
- Tmk, Thymidylate kinase (COG0125; EC 2.7.4.9): ACETAC_RS00325 (WP_284680113.1, 205 aa), ACETAC_RS09655 (WP_284679785.1, 233 aa), ACETAC_RS09660 (WP_284679786.1, 237 aa)
  dTMP + ATP = dTDP + ADP
Not found in this genome: Dcd (COG0717), Dut2 (COG4508), ThyA (COG0207)
